Pathway: Sulfoquinovose metabolism - Nocardiopsis changdeensis
KEGG pathway ncg00566
Organism: Nocardiopsis changdeensis (Prokaryotes > Bacteria > Actinomycetota > Nocardiopsis)
Genes are placed on KEGG's reference pathway by orthology. The organism may not use every step.
Only part of this genome's gene assignments is listed here.

[Reactions]
* (2R)-3-Sulfolactate <=> 3-Sulfopyruvate. (2R)-3-Sulfolactate + NAD+ <=> 3-Sulfopyruvate + NADH + H+ (R07136, EC 1.1.1.37). Catalysed by malate dehydrogenase: KGD84_23540.
